Gluconeogenesis in Sphingobium yanoikuyae ATCC 51230

Class: Carbohydrate biosynthesis. Proteins placed by automatic annotation (unreviewed entries).

Member: glucose-6-phosphate isomerase (EC 5.3.1.9). Genes: pgi (HMPREF9718_00237, K9D1N4)
  alpha-D-glucose 6-phosphate = beta-D-fructose 6-phosphate [RHEA:11816]
Member: triose-phosphate isomerase (EC 5.3.1.1). Genes: tpiA (HMPREF9718_03621, K9CPW5)
  D-glyceraldehyde 3-phosphate = dihydroxyacetone phosphate [RHEA:18585]
Member: phosphoenolpyruvate carboxykinase (ATP) (EC 4.1.1.49). Genes: pckA (HMPREF9718_01042, K9DDR9)
  oxaloacetate + ATP = phosphoenolpyruvate + ADP + CO2 [RHEA:18617]
